3-deoxy-D-manno-octulosonate biosynthesis in Yoonia ponticola

Class: Carbohydrate biosynthesis. Proteins placed by automatic annotation (unreviewed entries).

Sub-pathway: 3-deoxy-D-manno-octulosonate from D-ribulose 5-phosphate
Step 2 of 3: 3-deoxy-8-phosphooctulonate synthase (EC 2.5.1.55). Genes: kdsA (FHS72_003271, A0A7W9F156)
  D-arabinose 5-phosphate + phosphoenolpyruvate + H2O = 3-deoxy-alpha-D-manno-2-octulosonate-8-phosphate + phosphate [RHEA:14053]
